Isoprenoid biosynthesis in Pseudorhizobium banfieldiae NT-26

Genome GCF_000967425.1 (Alphaproteobacteria); 10 of 18 orthologous groups present.

- GlpA, Glycerol-3-phosphate dehydrogenase (COG0578; EC 1.1.5.3): NT26_RS14255 (WP_052639622.1, 504 aa)
- GpsA, Glycerol-3-phosphate dehydrogenase (COG0240; EC 1.1.1.94): NT26_RS16675 (WP_052640383.1, 328 aa)
- LldD, Isopentenyl-diphosphate delta-isomerase (COG1304; EC 5.3.3.2): NT26_RS11825 (WP_052639011.1, 381 aa)
- Dxr, 1-deoxy-D-xylulose 5-phosphate reductoisomerase (COG0743; EC 1.1.1.267): NT26_RS16455 (WP_052640342.1, 397 aa)
- IspA, Geranylgeranyl pyrophosphate synthase (COG0142; EC 2.5.1.10): NT26_RS02190 (WP_052637154.1, 338 aa), NT26_RS17190 (WP_052640544.1, 304 aa)
- IspD, 2-C-methyl-D-erythritol 4-phosphate cytidylyltransferase (COG1211; EC 2.7.7.60): NT26_RS07800 (WP_052638246.1, 393 aa)
- IspE, 4-diphosphocytidyl-2-C-methyl-D-erythritol 2-phosphate synthase (COG1947; EC 2.7.1.148): NT26_RS02180 (WP_052637153.1, 301 aa)
- IspF, 2-C-methyl-D-erythritol 2,4-cyclodiphosphate synthase (COG0245; EC 4.6.1.12): NT26_RS07800 (WP_052638246.1, 393 aa)
- IspG, 4-hydroxy-3-methylbut-2-enyl diphosphate synthase IspG/GcpE (COG0821; EC 1.17.7.1;EC 1.17.7.3): NT26_RS17205 (WP_052640550.1, 416 aa)
- IspH, 4-Hydroxy-3-methylbut-2-enyl diphosphate reductase IspH (COG0761; EC 1.17.7.4): NT26_RS02520 (WP_052637215.1, 338 aa)
Not found in this genome: DAK1 (COG2376), GldA (COG0371), PksG (COG3425), HMG1 (COG1257), ERG12 (COG1577), ERG8 (COG3890), MVD1 (COG3407), Idi (COG1443)
